Ubiquinone and other terpenoid-quinone biosynthesis - Deinococcus irradiatisoli
KEGG pathway dez00130
Organism: Deinococcus irradiatisoli (Prokaryotes > Bacteria > Deinococcota > Deinococcus)
Derived from the reference map by orthology, which does not show that the pathway is active here.
Class: Metabolism > Metabolism of cofactors and vitamins

Ubiquinone (UQ), also called coenzyme Q, and plastoquinone (PQ) are electron carriers in oxidative phosphorylation and photosynthesis, respectively. The quinoid nucleus of ubiquinone is derived from the shikimate pathway; 4-hydroxybenzoate is directly formed from chorismate in bacteria, while it can be formed from either chorismate or tyrosine in yeast. The following biosynthesis of terpenoid moiety involves reactions of prenylation, decarboxylation, and three hydroxylations alternating with three methylations. The order of these reactions are somewhat different between bacteria and yeast. Phylloquinone (vitamin K1), menaquinone (vitamin K2), and tocopherol (vitamin E) are fat-soluble vitamins. Phylloquinone is a compound present in all photosynthetic plants serving as a cofactor for photosystem I-mediated electron transport. Menaquinone is an obligatory component of the electron-transfer pathway in bacteria.

## Menaquinone biosynthesis, futalosine pathway (module M00930, complete in this genome)
(1) Chorismate => 3-[(1-Carboxyvinyl)oxy]benzoate. Chorismate <=> 3-[(1-Carboxyvinyl)oxy]benzoate + H2O (R10666, EC 4.2.1.151). Catalysed by chorismate dehydratase: DKM44_04200.
(2) 3-[(1-Carboxyvinyl)oxy]benzoate => 6-Amino-6-deoxyfutalosine. S-Adenosyl-L-methionine + 3-[(1-Carboxyvinyl)oxy]benzoate + H2O <=> 6-Amino-6-deoxyfutalosine + L-Methionine + HCO3- (R10667, EC 2.5.1.120). Catalysed by aminodeoxyfutalosine synthase: DKM44_04190.
(3) 6-Amino-6-deoxyfutalosine => Futalosine. 6-Amino-6-deoxyfutalosine + H2O <=> Futalosine + Ammonia (R10695, EC 3.5.4.40). Catalysed by aminodeoxyfutalosine deaminase: DKM44_08775.
(4) Futalosine => Dehypoxanthine futalosine. Futalosine + H2O <=> Dehypoxanthine futalosine + Hypoxanthine (R08587, EC 3.2.2.26). Catalysed by futalosine hydrolase: mqnB (DKM44_00105).
(5) Dehypoxanthine futalosine => Cyclic dehypoxanthine futalosine. Dehypoxanthine futalosine + S-Adenosyl-L-methionine <=> Cyclic dehypoxanthine futalosine + 5'-Deoxyadenosine + L-Methionine (R08588, EC 1.21.98.1). Catalysed by cyclic dehypoxanthinyl futalosine synthase: DKM44_11835.
(6) Cyclic dehypoxanthine futalosine => 1,4-Dihydroxy-6-naphthoate. Cyclic dehypoxanthine futalosine <=> 1,4-Dihydroxy-6-naphthoate + Glycerone (R08589, EC 4.1.99.29). Catalysed by 5,8-dihydroxy-2-naphthoate synthase: DKM44_04275.

## Further reactions
(1R,6R)-6-Hydroxy-2-succinylcyclohexa-2,4-diene-1-carboxylate => 2-Succinylbenzoate. 2-Succinylbenzoate + H2O <=> (1R,6R)-6-Hydroxy-2-succinylcyclohexa-2,4-diene-1-carboxylate (R04031, EC 4.2.1.113). Catalysed by o-succinylbenzoate synthase: menC (DKM44_09430).
1,4-Dihydroxy-2-naphthoyl-CoA => 1,4-Dihydroxy-2-naphthoate. 1,4-Dihydroxy-2-naphthoyl-CoA + H2O <=> 1,4-Dihydroxy-2-naphthoate + CoA (R07262, EC 3.1.2.28). Catalysed by 1,4-dihydroxy-2-naphthoyl-CoA hydrolase: DKM44_09855.
4-Hydroxybenzoate + all-trans-Polyprenyl diphosphate => 4-Hydroxy-3-polyprenylbenzoate. all-trans-Polyprenyl diphosphate + 4-Hydroxybenzoate <=> 4-Hydroxy-3-polyprenylbenzoate + Diphosphate (R05000, EC 2.5.1.39). Catalysed by 4-hydroxybenzoate polyprenyltransferase: DKM44_14305.
2-Methoxy-6-all-trans-polyprenyl-1,4-benzoquinol => 5-Methoxy-2-methyl-3-(all-trans-polyprenyl)benzene-1,4-diol. S-Adenosyl-L-methionine + 2-Methoxy-6-all-trans-polyprenyl-1,4-benzoquinol <=> S-Adenosyl-L-homocysteine + 5-Methoxy-2-methyl-3-(all-trans-polyprenyl)benzene-1,4-diol (R09737, EC 2.1.1.201). Catalysed by demethylmenaquinone methyltransferase / 2-methoxy-6-polyprenyl-1,4-benzoquinol methylase: DKM44_04015.
Demethylmenaquinol => Menaquinol. Demethylmenaquinol + S-Adenosyl-L-methionine <=> Menaquinol + S-Adenosyl-L-homocysteine (R09736, EC 2.1.1.163). Catalysed by demethylmenaquinone methyltransferase / 2-methoxy-6-polyprenyl-1,4-benzoquinol methylase: DKM44_04015.
4-Hydroxy-3-polyprenylbenzoate => 2-Polyprenylphenol. 2-Polyprenylphenol + CO2 <=> 4-Hydroxy-3-polyprenylbenzoate (R04985, EC 4.1.1.98). Catalysed by 4-hydroxy-3-polyprenylbenzoate decarboxylase: DKM44_12425; flavin prenyltransferase: DKM44_00655.
Phylloquinone => Phylloquinol. Phylloquinone + NADH + H+ <=> Phylloquinol + NAD+ (R03816, EC 1.6.5.2). Catalysed by NAD(P)H dehydrogenase (quinone): DKM44_04335, DKM44_08695.
Menaquinone => Menaquinol. Menaquinone + H+ + NADH <=> Menaquinol + NAD+ (R02964, EC 1.6.5.2). Catalysed by NAD(P)H dehydrogenase (quinone): DKM44_04335, DKM44_08695.
2-Polyprenyl-6-methoxy-1,4-benzoquinone + S-Adenosyl-L-methionine <=> 2-Polyprenyl-3-methyl-6-methoxy-1,4-benzoquinone + S-Adenosyl-L-homocysteine (R08774). Catalysed by demethylmenaquinone methyltransferase / 2-methoxy-6-polyprenyl-1,4-benzoquinol methylase: DKM44_04015.

## Compounds on the reference map, across all species
L-Tyrosine; 4-Hydroxybenzoate; p-Coumaroyl-CoA; Chorismate; Geranyl diphosphate; Geranylgeranyl diphosphate; Ubiquinol; trans-Cinnamate; Homogentisate; 4-Coumarate; Menaquinone; Isochorismate; 3-(4-Hydroxyphenyl)pyruvate; Phylloquinone; alpha-Tocopherol; gamma-Tocopherol; 2-Succinylbenzoate; 4-Hydroxybenzoyl-CoA; 2-Succinylbenzoyl-CoA; Phylloquinol; 1,4-Dihydroxy-2-naphthoate; (R)-3-(4-Hydroxyphenyl)lactate; 4-(beta-D-Glucosyloxy)benzoate; all-trans-Nonaprenyl diphosphate; Phytyl diphosphate; 2-Polyprenylphenol; (1R,6R)-6-Hydroxy-2-succinylcyclohexa-2,4-diene-1-carboxylate; Menaquinol; all-trans-Polyprenyl diphosphate; 4-Hydroxy-3-polyprenylbenzoate; Vitamin K1 epoxide; Spirodilactone; Geranylhydroquinone; 2-Phytyl-1,4-naphthoquinone; delta-Tocopherol; beta-Tocopherol; alpha-Tocotrienol; beta-Tocotrienol; gamma-Tocotrienol; delta-Tocotrienol; 1,4-Dihydroxy-2-naphthoyl-CoA; 2-Methyl-6-phytylquinol; 2,3-Dimethyl-5-phytylquinol; 2-Succinyl-5-enolpyruvyl-6-hydroxy-3-cyclohexene-1-carboxylate; Plastoquinol-9; Futalosine; Dehypoxanthine futalosine; Cyclic dehypoxanthine futalosine; 1,4-Dihydroxy-6-naphthoate; Shikonin; 2-Polyprenyl-6-hydroxyphenol; 2-Polyprenyl-6-methoxyphenol; 3,4-Dihydroxy-5-polyprenylbenzoate; 3-Methoxy-4-hydroxy-5-polyprenylbenzoate; 2-Methyl-6-solanyl-1,4-benzoquinol; Geranyl-hydroxybenzoate; 3''-Hydroxy-geranylhydroquinone; Deoxyshikonin; Dihydroechinofuran; Dihydroshikonofuran; Demethylmenaquinol; 2-Methoxy-6-all-trans-polyprenyl-1,4-benzoquinol; 5-Methoxy-2-methyl-3-(all-trans-polyprenyl)benzene-1,4-diol; 2,3-Epoxymenaquinone; 6-Geranylgeranyl-2-methylbenzene-1,4-diol; 6-Geranylgeranyl-2,3-dimethylbenzene-1,4-diol; 3-[(1-Carboxyvinyl)oxy]benzoate; 6-Amino-6-deoxyfutalosine; Demethylphylloquinol; 3-Demethylubiquinol; 2-Carboxy-1,4-naphthoquinone

## Modules complete in this genome
Menaquinone biosynthesis, futalosine pathway (M00930)

## Related pathways
Oxidative phosphorylation; Phenylalanine, tyrosine and tryptophan biosynthesis; Terpenoid backbone biosynthesis
